Path2Models BMID000000142187: Amino sugar and nucleotide sugar metabolism
Organism: Clavibacter michiganensis subsp. nebraskensis NCPPB 2581
26 reactions and 25 genes.
The model assigns no subsystems; reactions are grouped by the KEGG pathway of their KEGG reaction, so a group may be only a fragment of its pathway. Arrows are two-way because the pipeline did not curate directions.

reaction | equation | compartment | EC | gene rule | PMID
GDP-L-fucose:NADP+ 4-oxidoreductase (3,5-epimerizing) | H(+) + GDP-4-dehydro-6-deoxy-alpha-D-mannose(2-) + NADPH <-> GDP-beta-L-fucose(2-) + NADP(+) | intracellular | 1.1.1.271 | CMN_RS07770 [CMN_01577] | -
UDP-N-acetylmuramate:NADP+ oxidoreductase | H(+) + UDP-N-acetyl-3-O-(1-carboxylatovinyl)-alpha-D-glucosamine + NADPH <-> NADP(+) + UDP-N-acetyl-alpha-D-muramate | intracellular | 1.1.1.158 | CMN_RS13570 [CMN_02750] | -
UDP-N-acetylmuramate:NADP+ oxidoreductase | H(+) + NADH(2-) + UDP-N-acetyl-3-O-(1-carboxylatovinyl)-alpha-D-glucosamine <-> UDP-N-acetyl-alpha-D-muramate + NAD(+) | intracellular | 1.1.1.158 | CMN_RS13570 [CMN_02750] | -
UDP-glucose:NAD+ 6-oxidoreductase | H2O + UDP-D-glucose(2-) + 2 NAD(+) <-> 3 H(+) + 2 NADH(2-) + UDP-alpha-D-glucuronate(3-) | intracellular | 1.1.1.22 | CMN_RS06885 [CMN_01405] | -
GDP-mannose 4,6-hydro-lyase (GDP-4-dehydro-6-deoxy-D-mannose-forming) | H2O + GDP-4-dehydro-6-deoxy-alpha-D-mannose(2-) <-> GDP-alpha-D-mannose | intracellular | 4.2.1.47 | gmd [CMN_01578] | -
UDP-glucose 4-epimerase | UDP-D-glucose(2-) <-> UDP-alpha-D-galactose | intracellular | 5.1.3.2 | galE [CMN_00992] or CMN_RS11250 [CMN_02275] | -
UDP-glucose:alpha-D-galactose-1-phosphate uridylyltransferase | alpha-D-galactose 1-phosphate(2-) + UDP-D-glucose(2-) <-> alpha-D-glucose 1-phosphate(2-) + UDP-alpha-D-galactose | intracellular | 2.7.7.12 | galT [CMN_02473] | -
alpha-D-Glucose 1-phosphate 1,6-phosphomutase | alpha-D-glucose 6-phosphate(2-) <-> alpha-D-glucose 1-phosphate(2-) | intracellular | 5.4.2.10, 5.4.2.2, 5.4.2.5, 5.4.2.6, 5.4.2.8 | pgm [CMN_00468] | -
UTP:alpha-D-glucose-1-phosphate uridylyltransferase | H(+) + diphosphate(3-) + UDP-D-glucose(2-) <-> H(+) + UTP (3-) + alpha-D-glucose 1-phosphate(2-) | intracellular | 2.7.7.9 | galU [CMN_02394] | -
ATP:alpha-D-glucose-1-phosphate adenylyltransferase | H(+) + ATP + alpha-D-glucose 1-phosphate(2-) <-> diphosphate(3-) + ADP-D-glucose | intracellular | 2.7.7.27 | CMN_RS08380 [CMN_01699] | -
UTP:N-acetyl-alpha-D-glucosamine-1-phosphate uridylyltransferase | H(+) + diphosphate(3-) + UDP-N-acetyl-alpha-D-glucosamine(2-) <-> H(+) + UTP (3-) + N-acetyl-alpha-D-glucosamine 1-phosphate(2-) | intracellular | 2.7.7.23 | glmU [CMN_02250] | -
Acetyl-CoA:D-glucosamine-1-phosphate N-acetyltransferase | H(+) + CoA + N-acetyl-alpha-D-glucosamine 1-phosphate(2-) <-> acetyl-CoA(4-) + alpha-D-glucosamine 1-phosphate(1-) | intracellular | 2.3.1.157 | glmU [CMN_02250] | -
acetyl-CoA:D-glucosamine-6-phosphate N-acetyltransferase | H(+) + CoA + N-acetyl-D-glucosamine 6-phosphate <-> acetyl-CoA(4-) + 2-ammonio-2-deoxy-D-glucopyranose 6-phosphate(1-) | intracellular | 2.3.1.4 | nagA [CMN_02097] | -
L-glutamine:D-fructose-6-phosphate isomerase (deaminating) | L-glutamine zwitterion + beta-D-fructofuranose 6-phosphate(2-) <-> 2-ammonio-2-deoxy-D-glucopyranose 6-phosphate(1-) + L-glutamate | intracellular | 2.6.1.16 | glmS [CMN_02532] or CMN_RS01585 [CMN_00328] | -
D-glucosamine-6-phosphate aminohydrolase (ketol isomerizing) | H2O + 2-ammonio-2-deoxy-D-glucopyranose 6-phosphate(1-) <-> NH4(+) + beta-D-fructofuranose 6-phosphate(2-) | intracellular | 3.5.99.6 | CMN_RS01585 [CMN_00328] or glmS [CMN_02532] | -
alpha-D-Glucose 6-phosphate ketol-isomerase | beta-D-fructofuranose 6-phosphate(2-) <-> alpha-D-glucose 6-phosphate(2-) | intracellular | 5.3.1.9 | CMN_RS08465 [CMN_01716] | -
ATP:alpha-D-glucose 6-phosphotransferase | H(+) + alpha-D-glucose 6-phosphate(2-) + ADP <-> ATP + alpha-D-glucose | intracellular | 2.7.1.1, 2.7.1.2 | CMN_RS09185 [CMN_01854] or CMN_RS10425 [CMN_02105] or ppgK [CMN_01611] or CMN_RS14410 [CMN_02925] | -
Polyphosphate:D-glucose 6-phosphotransferase | an oligophosphate + alpha-D-glucose <-> an oligophosphate + alpha-D-glucose 6-phosphate(2-) | intracellular | 2.7.1.63 | ppgK [CMN_01611] or CMN_RS14410 [CMN_02925] or CMN_RS09185 [CMN_01854] or CMN_RS10425 [CMN_02105] | -
ATP:D-fructose 6-phosphotransferase | H(+) + ADP + beta-D-fructofuranose 6-phosphate(2-) <-> beta-D-fructofuranose + ATP | intracellular | 2.7.1.1, 2.7.1.4 | CMN_RS13825 [CMN_02803] | -
D-mannose-6-phosphate aldose-ketose-isomerase | beta-D-fructofuranose 6-phosphate(2-) <-> D-mannopyranose 6-phosphate(2-) | intracellular | 5.3.1.8 | manA [CMN_00991] | -
N-Acetyl-D-glucosamine-6-phosphate amidohydrolase | H2O + N-acetyl-D-glucosamine 6-phosphate <-> acetate + 2-ammonio-2-deoxy-D-glucopyranose 6-phosphate(1-) | intracellular | 3.5.1.25 | nagA [CMN_02097] | -
D-Glucosamine 1-phosphate 1,6-phosphomutase | alpha-D-glucosamine 1-phosphate(1-) <-> 2-ammonio-2-deoxy-D-glucopyranose 6-phosphate(1-) | intracellular | 5.4.2.10, 5.4.2.2 | glmM [CMN_02534] | -
UTP:alpha-D-galactose-1-phosphate uridylyltransferase | H(+) + diphosphate(3-) + UDP-alpha-D-galactose <-> H(+) + UTP (3-) + alpha-D-galactose 1-phosphate(2-) | intracellular | 2.7.7.10 | galT [CMN_02473] | -
ATP:D-galactose 1-phosphotransferase | H(+) + alpha-D-galactose 1-phosphate(2-) + ADP <-> ATP + D-galactopyranose | intracellular | 2.7.1.6 | galK [CMN_02474] | -
Phosphoenolpyruvate:UDP-N-acetyl-D-glucosamine 1-carboxyvinyl-transferase | UDP-N-acetyl-alpha-D-glucosamine(2-) + phosphoenolpyruvate <-> UDP-N-acetyl-3-O-(1-carboxylatovinyl)-alpha-D-glucosamine + phosphate | intracellular | 2.5.1.7 | murA [CMN_01315] | -
alpha-L-arabinan arabinofuranohydrolase | H2O + Arabinan <-> L-arabinopyranose + Arabinan | intracellular | 3.2.1.55 | arfA [CMN_00278] or arfA [CMN_02382] | -